Organism: Chryseobacterium nematophagum. Proteins placed by automatic annotation (unreviewed entries).

Member: 3-hydroxyacyl-CoA dehydrogenase (EC 1.1.1.35). Genes: D1632_10440 (A0A3M7LD80)
  a (3S)-3-hydroxyacyl-CoA + NAD(+) = a 3-oxoacyl-CoA + NADH + H(+) [RHEA:22432]

Pathway: fatty acid beta-oxidation (lipid metabolism) in Chryseobacterium nematophagum.
